Redox Metabolism in Propionimicrobium lymphophilum DSM 4903
Subsystem of EMBL GEMs Propionimicrobium lymphophilum DSM 4903, a genome-scale metabolic model of Propionimicrobium lymphophilum DSM 4903. It holds 3 reactions and 5 genes.
The model file names no subsystems; reactions are grouped by the subsystem or pathway that their identifiers have in BiGG, VMH, KEGG or MetaCyc, so a group may be only a fragment of its pathway.

- 2 H+ [cytosol] + Menaquinol 8 [cytosol] + 0.5 O2 [cytosol] => H2O [cytosol] + Menaquinone 8 [cytosol] + 2 H+ [extracellular space]. CYTBD2, encoded by WP_028821351.1 and WP_028821352.1 and WP_051176493.1 and WP_081675455.1.
- NADP+ + 2 Mycothiol (reduced) <=> H+ + NADPH + Mycothiol (oxidized - dimer) in the cytosol. MYCTR, encoded by WP_028821465.1.
- Oxidized glutathione + 2 Mycothiol (reduced) <=> 2 Reduced glutathione + Mycothiol (oxidized - dimer) in the cytosol. MYCTR2, encoded by WP_028821465.1.

Genes: WP_028821351.1, WP_028821352.1, WP_051176493.1, WP_081675455.1, WP_028821465.1